A KEGG organism pathway
Organism: Leishmania enriettii (Eukaryotes > Protists > Euglenozoa > Kinetoplasts)
Genes are placed on KEGG's reference pathway by orthology. The organism may not use every step.

Reaction sequence 1
(1) UDP => dUDP. dUDP + Thioredoxin disulfide + H2O <=> Thioredoxin + UDP (R02018, EC 1.17.4.1). Catalysed by ribonucleoside-diphosphate reductase subunit M1: CUR178_04446 (94171664); ribonucleoside-diphosphate reductase subunit M2: CUR178_03423 (94170666), CUR178_03686 (94170926).
(2) dUDP <=> dUTP. ATP + dUDP <=> ADP + dUTP (R02331, EC 2.7.4.6). Catalysed by nucleoside-diphosphate kinase: CUR178_01171 (94168456), CUR178_01593 (94168872), CUR178_02431 (94169697).
(3) dUTP => dUMP. dUTP + H2O <=> dUMP + Diphosphate (R02100, EC 3.6.1.23). Catalysed by dUTP diphosphatase: CUR178_07486 (94174637).
(4) dUMP => dTMP. dUMP + 5,10-Methylenetetrahydrofolate <=> Dihydrofolate + dTMP (R02101, EC 2.1.1.45). Catalysed by dihydrofolate reductase / thymidylate synthase: CUR178_07528 (94174679).
(5) dTMP => dTDP. ATP + dTMP <=> ADP + dTDP (R02094, EC 2.7.4.9). Catalysed by dTMP kinase: CUR178_07295 (94174451).
(6) dTDP <=> dTTP. ATP + dTDP <=> ADP + dTTP (R02093, EC 2.7.4.6). Catalysed by nucleoside-diphosphate kinase: CUR178_01171, CUR178_01593, CUR178_02431.

Reaction sequence 2
(1) ADP => dADP. dADP + Thioredoxin disulfide + H2O <=> Thioredoxin + ADP (R02017, EC 1.17.4.1). Catalysed by ribonucleoside-diphosphate reductase subunit M1: CUR178_04446; ribonucleoside-diphosphate reductase subunit M2: CUR178_03423, CUR178_03686.
(2) dADP => dATP. ATP + dADP <=> ADP + dATP (R01137, EC 2.7.4.6). Catalysed by nucleoside-diphosphate kinase: CUR178_01171, CUR178_01593, CUR178_02431.
(3) New starting compound: GDP => dGDP. dGDP + Thioredoxin disulfide + H2O <=> GDP + Thioredoxin (R02019, EC 1.17.4.1). Catalysed by ribonucleoside-diphosphate reductase subunit M1: CUR178_04446; ribonucleoside-diphosphate reductase subunit M2: CUR178_03423, CUR178_03686.
(4) dGDP => dGTP. ATP + dGDP <=> ADP + dGTP (R01857, EC 2.7.4.6). Catalysed by nucleoside-diphosphate kinase: CUR178_01171, CUR178_01593, CUR178_02431.
(5) New starting compound: CDP => dCDP. dCDP + Thioredoxin disulfide + H2O <=> Thioredoxin + CDP (R02024, EC 1.17.4.1). Catalysed by ribonucleoside-diphosphate reductase subunit M1: CUR178_04446; ribonucleoside-diphosphate reductase subunit M2: CUR178_03423, CUR178_03686.
(6) dCDP <=> dCTP. ATP + dCDP <=> ADP + dCTP (R02326, EC 2.7.4.6). Catalysed by nucleoside-diphosphate kinase: CUR178_01171, CUR178_01593, CUR178_02431.
(7) New starting compound: UDP => dUDP. Reaction R02018 (CUR178_04446, CUR178_03423, CUR178_03686), as in step 1 of reaction sequence 1.
(8) dUDP <=> dUTP. Reaction R02331 (CUR178_01171, CUR178_01593, CUR178_02431), as in step 2 of reaction sequence 1.

Reaction sequence 3 (genes listed for only part of it)
(1) UMP <=> UDP. Reaction R00158. No gene is listed for this step.
(2) UDP <=> UTP. ATP + UDP <=> ADP + UTP (R00156, EC 2.7.4.6). Catalysed by nucleoside-diphosphate kinase: CUR178_01171, CUR178_01593, CUR178_02431.
(3) UTP => CTP. ATP + UTP + Ammonia <=> ADP + Orthophosphate + CTP (R00571, EC 6.3.4.2). Catalysed by CTP synthase: CUR178_05832 (94173021). Alternatively: ATP + UTP + L-Glutamine + H2O <=> ADP + Orthophosphate + CTP + L-Glutamate (R00573, EC 6.3.4.2). Catalysed by CTP synthase: CUR178_05832.
(4) CTP <=> CDP. ATP + CDP <=> ADP + CTP (R00570, EC 2.7.4.6). Catalysed by nucleoside-diphosphate kinase: CUR178_01171, CUR178_01593, CUR178_02431.

Further reactions
Carbamoyl phosphate => N-Carbamoyl-L-aspartate. Carbamoyl phosphate + L-Aspartate <=> Orthophosphate + N-Carbamoyl-L-aspartate (R01397, EC 2.1.3.2). Catalysed by aspartate carbamoyltransferase catalytic subunit: CUR178_05646 (94172842).
N-Carbamoyl-L-aspartate <=> (S)-Dihydroorotate. (S)-Dihydroorotate + H2O <=> N-Carbamoyl-L-aspartate (R01993, EC 3.5.2.3). Catalysed by dihydroorotase: CUR178_05650 (94172846).
(S)-Dihydroorotate <=> Orotate. (S)-Dihydroorotate + Fumarate <=> Orotate + Succinate (R01867, EC 1.3.98.1). Catalysed by dihydroorotate dehydrogenase (fumarate): CUR178_05645 (94172841).
Orotate + 5-Phospho-alpha-D-ribose 1-diphosphate <=> Orotidine 5'-phosphate. Orotidine 5'-phosphate + Diphosphate <=> Orotate + 5-Phospho-alpha-D-ribose 1-diphosphate (R01870, EC 2.4.2.10). Catalysed by uridine monophosphate synthetase: CUR178_05647 (94172843).
Orotidine 5'-phosphate => UMP. Orotidine 5'-phosphate <=> UMP + CO2 (R00965, EC 4.1.1.23). Catalysed by uridine monophosphate synthetase: CUR178_05647.
Uracil => UMP. UMP + Diphosphate <=> Uracil + 5-Phospho-alpha-D-ribose 1-diphosphate (R00966, EC 2.4.2.9). Catalysed by uracil phosphoribosyltransferase: CUR178_01430 (94168710).
Uridine => Uracil. Uridine + H2O <=> Uracil + D-Ribose (R01080, EC 3.2.2.3). Catalysed by inosine/uridine nucleosidase: CUR178_07117 (94174276).
UDP => UMP. UDP + H2O <=> UMP + Orthophosphate (R00155, EC 3.6.1.6). Catalysed by ectonucleoside triphosphate diphosphohydrolase 5/6: CUR178_06665 (94173835).
dUMP => dUDP. ATP + dUMP <=> ADP + dUDP (R02098, EC 2.7.4.9). Catalysed by dTMP kinase: CUR178_07295.
dUMP => Deoxyuridine. dUMP + H2O <=> Deoxyuridine + Orthophosphate (R02102, EC 3.1.3.89). Catalysed by 5'-deoxynucleotidase: CUR178_01195 (94168480).
Deoxyuridine => dUMP. ATP + Deoxyuridine <=> ADP + dUMP (R02099, EC 2.7.1.21). Catalysed by thymidine kinase: CUR178_06280 (94173460).
dTMP => Thymidine. dTMP + H2O <=> Thymidine + Orthophosphate (R01569, EC 3.1.3.89). Catalysed by 5'-deoxynucleotidase: CUR178_01195.
Thymidine => dTMP. ATP + Thymidine <=> ADP + dTMP (R01567, EC 2.7.1.21). Catalysed by thymidine kinase: CUR178_06280.
dCMP => Deoxycytidine. dCMP + H2O <=> Deoxycytidine + Orthophosphate (R01664, EC 3.1.3.89). Catalysed by 5'-deoxynucleotidase: CUR178_01195.
2'-Deoxy-5-hydroxymethylcytidine-5'-diphosphate => 2'-Deoxy-5-hydroxymethylcytidine-5'-triphosphate. 2'-Deoxy-5-hydroxymethylcytidine-5'-diphosphate + ATP <=> 2'-Deoxy-5-hydroxymethylcytidine-5'-triphosphate + ADP (R00139, EC 2.7.4.6). Catalysed by nucleoside-diphosphate kinase: CUR178_01171, CUR178_01593, CUR178_02431.
Deoxycytidine => Deoxyuridine. Deoxycytidine + H2O <=> Deoxyuridine + Ammonia (R02485, EC 3.5.4.5). Catalysed by cytidine deaminase: CUR178_06003 (94173188).
Cytidine => Uridine. Cytidine + H2O <=> Uridine + Ammonia (R01878, EC 3.5.4.5). Catalysed by cytidine deaminase: CUR178_06003.

This pathway is Pyrimidine metabolism - Leishmania enriettii.
KEGG pathway lenr00240
Class: Metabolism > Nucleotide metabolism

Modules complete in this genome
Deoxyribonucleotide biosynthesis, ADP/GDP/CDP/UDP => dATP/dGTP/dCTP/dUTP (M00053)
Pyrimidine deoxyribonucleotide biosynthesis, UDP => dTTP (M00938)
